Steroid biosynthesis - Leguminivora glycinivorella (soybean pod borer)
KEGG pathway lgly00100
Organism: Leguminivora glycinivorella (soybean pod borer) (Eukaryotes > Animals > Insects > Lepidoptera)
The steps and any description are KEGG's general ones. This genome's genes are matched to them by orthology.
Class: Metabolism > Lipid metabolism

Reactions
  Delta7-Avenasterol => 5-Dehydroavenasterol. Delta7-Avenasterol + 2 Ferrocytochrome b5 + Oxygen + 2 H+ <=> 5-Dehydroavenasterol + 2 Ferricytochrome b5 + 2 H2O (R07486, EC 1.14.19.20). Catalysed by Delta7-sterol 5-desaturase: 125242725.
  Isofucosterol => beta-Sitosterol. Isofucosterol + NADPH + H+ <=> beta-Sitosterol + NADP+ (R07488, EC 1.3.1.-). Catalysed by Delta24-sterol reductase: 125234726, 125237581.
  Episterol => 5-Dehydroepisterol. Episterol + 2 Ferrocytochrome b5 + Oxygen + 2 H+ <=> 5-Dehydroepisterol + 2 Ferricytochrome b5 + 2 H2O (R07491, EC 1.14.19.20). Catalysed by Delta7-sterol 5-desaturase: 125242725.
  24-Methylenecholesterol => Campesterol. 24-Methylenecholesterol + NADPH + H+ <=> Campesterol + NADP+ (R07493, EC 1.3.1.-). Catalysed by Delta24-sterol reductase: 125234726, 125237581.
  4,4-Dimethyl-5alpha-cholesta-8,14,24-trien-3beta-ol => 14-Demethyllanosterol. 14-Demethyllanosterol + NADP+ <=> 4,4-Dimethyl-5alpha-cholesta-8,14,24-trien-3beta-ol + NADPH + H+ (R05639, EC 1.3.1.70). Catalysed by Delta14-sterol reductase (lamin-B receptor): LBR (125229777).
  Zymosterol <=> 5alpha-Cholest-8-en-3beta-ol. Zymosterol + NADPH + H+ <=> 5alpha-Cholest-8-en-3beta-ol + NADP+ (R07498, EC 1.3.1.72). Catalysed by Delta24-sterol reductase: 125234726, 125237581.
  Lathosterol => 7-Dehydrocholesterol. Lathosterol + 2 Ferrocytochrome b5 + Oxygen + 2 H+ <=> 7-Dehydrocholesterol + 2 Ferricytochrome b5 + 2 H2O (R07215, EC 1.14.19.20). Catalysed by Delta7-sterol 5-desaturase: 125242725.
  Episterol => 5,7,24(28)-Ergostatrienol. Episterol + 2 Ferrocytochrome b5 + Oxygen + 2 H+ <=> 5,7,24(28)-Ergostatrienol + 2 Ferricytochrome b5 + 2 H2O (R07505). Catalysed by Delta7-sterol 5-desaturase: 125242725.
  24-Methylenecholesterol => 24-epi-Campesterol. 24-Methylenecholesterol + NADPH + H+ <=> 24-epi-Campesterol + NADP+ (R11096, EC 1.3.1.-). Catalysed by Delta24-sterol reductase: 125234726, 125237581.
  Lanosterol <=> 24,25-Dihydrolanosterol. Lanosterol + NADPH + H+ <=> 24,25-Dihydrolanosterol + NADP+ (R03689, EC 1.3.1.72). Catalysed by Delta24-sterol reductase: 125234726, 125237581.
  14-Demethyllanosterol <=> 4,4-Dimethyl-5alpha-cholesta-8-en-3beta-ol. 14-Demethyllanosterol + NADPH + H+ <=> 4,4-Dimethyl-5alpha-cholesta-8-en-3beta-ol + NADP+ (R07499, EC 1.3.1.72). Catalysed by Delta24-sterol reductase: 125234726, 125237581.
  7-Dehydrodesmosterol <=> 7-Dehydrocholesterol. 7-Dehydrodesmosterol + NADPH + H+ <=> 7-Dehydrocholesterol + NADP+ (R07507, EC 1.3.1.72). Catalysed by Delta24-sterol reductase: 125234726, 125237581.
  Lathosterol <=> 5alpha-Cholesta-7,24-dien-3beta-ol. Lathosterol + NADP+ <=> 5alpha-Cholesta-7,24-dien-3beta-ol + NADPH + H+ (R05703, EC 1.3.1.72). Catalysed by Delta24-sterol reductase: 125234726, 125237581.
  Cholesterol <=> Desmosterol. Cholesterol + NADP+ <=> Desmosterol + H+ + NADPH (R01457, EC 1.3.1.72). Catalysed by Delta24-sterol reductase: 125234726, 125237581.
  Cholesterol <=> Cholesterol ester. Acyl-CoA + Cholesterol <=> CoA + Cholesterol ester (R01461, EC 2.3.1.26). Catalysed by sterol O-acyltransferase: 125227927.
  Cholesterol ester => Cholesterol. Cholesterol ester + H2O <=> Cholesterol + Fatty acid (R01462, EC 3.1.1.13). Catalysed by lysosomal acid lipase/cholesteryl ester hydrolase: 125226298, 125226300, 125229546, 125231741, 125232103, 125232164, 125232979, 125233937, 125234034, 125234045, 125234046, 125234067, 125234100, 125234164, 125234166, 125234167, 125234662, 125234737, 125234771, 125235877, 125235925, 125236321, 125236637, 125240586, 125240913, 125240980, 125241273; bile salt-stimulated lipase: 125226639, 125229925.
